Photosynthesis > photophosphorylation > photosystem II > repair and reassembly cycle > assembly factor *(HHL1)
Solanum tuberosum, MapMan bin assignment (Mercator4 v7, UniTato)

Identifier: 1.1.1.4.6
Parent bin: Photosynthesis > photophosphorylation > photosystem II > repair and reassembly cycle

Genes assigned to this bin (1):
- Soltu.DM.05G010700
